Carbohydrates and related molecules in Maribacter antarcticus DSM 21422
Subsystem of EMBL GEMs Maribacter antarcticus DSM 21422, a genome-scale metabolic model of Maribacter antarcticus DSM 21422. It holds 4 reactions and 1 gene.
The model file names no subsystems; reactions are grouped by the subsystem or pathway that their identifiers have in BiGG, VMH, KEGG or MetaCyc, so a group may be only a fragment of its pathway.

reaction | equation | compartment | EC | gene rule | PMID
FORAMD | H2O + Formamide => Formate + Ammonium | cytosol | 3.5.1.49 | - | -
INSCR: Inositol catabolic reactions  lumped | ATP + 2-Inosose => ADP + Dihydroxyacetone phosphate + 2 H+ + Malonate semialdehyde | cytosol | - | - | -
MCA: Methyl cis aconitase | 2-Methylcitrate <=> Methylisocitrate | cytosol | - | - | -
PGMT_B: B phosphoglucomutase | Beta D glucose 6 phosphate <=> Beta D Glucose 1 phosphate | cytosol | 5.4.2.6 | WP_027077100.1 | -